One subsystem of EMBL GEMs Microbulbifer mangrovi DD 13, a genome-scale metabolic model of Microbulbifer mangrovi DD 13: 7 reactions and 8 genes.
The model file names no subsystems; reactions are grouped by the subsystem or pathway that their identifiers have in BiGG, VMH, KEGG or MetaCyc, so a group may be only a fragment of its pathway.

- Isocitrate => Glyoxylate + Succinate in the cytosol. Isocitrate lyase (EC 4.1.3.1), encoded by WP_078084979.1.
- Acetyl-CoA + Glyoxylate + H2O => CoA + H+ + L-Malate in the cytosol. Malate synthase (EC 2.3.3.9), encoded by WP_078084982.1.
- L-Malate + NAD+ => CO2 + NADH + Pyruvate in the cytosol. Malic enzyme (NAD) (EC 1.1.1.39), encoded by WP_078082940.1 or WP_078083969.1.
- H2O + Diphosphate => H+ + 2 Phosphate in the cytosol. Inorganic diphosphatase (EC 3.6.1.1), encoded by WP_078083537.1 or WP_078085749.1.
- H2O + Inorganic triphosphate => H+ + Phosphate + Diphosphate in the cytosol. Inorganic triphosphatase (EC 3.6.1.25), encoded by WP_078083537.1.
- CO2 + H2O + Phosphoenolpyruvate => H+ + Oxaloacetate + Phosphate in the cytosol. Phosphoenolpyruvate carboxylase (EC 4.1.1.31), encoded by WP_078082719.1.
- ATP + Oxaloacetate => ADP + CO2 + Phosphoenolpyruvate in the cytosol. Phosphoenolpyruvate carboxykinase (EC 4.1.1.49), encoded by WP_078084008.1.

Genes: WP_078084979.1, WP_078084982.1, WP_078082940.1, WP_078083969.1, WP_078083537.1, WP_078085749.1, WP_078082719.1, WP_078084008.1

Subsystem: Anaplerotic Reactions